# Pyruvate metabolism - Thermovirga lienii
KEGG pathway tli00620
Organism: Thermovirga lienii (Prokaryotes > Bacteria > Synergistota > Thermovirga)
The steps and any description are KEGG's general ones. This genome's genes are matched to them by orthology.
Class: Metabolism > Carbohydrate metabolism

## Reactions
Pyruvate <=> Acetyl-CoA. 2 Reduced ferredoxin + Acetyl-CoA + CO2 + 2 H+ <=> 2 Oxidized ferredoxin + Pyruvate + CoA (R01196, EC 1.2.7.1, 1.2.7.11). Catalysed by pyruvate ferredoxin oxidoreductase alpha subunit: Tlie_1116; pyruvate ferredoxin oxidoreductase beta subunit: Tlie_1117; pyruvate ferredoxin oxidoreductase delta subunit: Tlie_1115; pyruvate ferredoxin oxidoreductase gamma subunit: Tlie_1114; 2-oxoglutarate/2-oxoacid ferredoxin oxidoreductase subunit alpha: Tlie_0956, Tlie_0883, Tlie_1756; 2-oxoglutarate/2-oxoacid ferredoxin oxidoreductase subunit beta: Tlie_0957, Tlie_0884, Tlie_1755.
Pyruvate <=> Phosphoenolpyruvate. ATP + Pyruvate + Orthophosphate <=> AMP + Phosphoenolpyruvate + Diphosphate (R00206, EC 2.7.9.1). Catalysed by pyruvate, orthophosphate dikinase: Tlie_0785.
Acetyl phosphate <=> Acetate. ATP + Acetate <=> ADP + Acetyl phosphate (R00315, EC 2.7.2.1). Catalysed by acetate kinase: Tlie_1109.
Phosphoenolpyruvate => Pyruvate. ATP + Pyruvate <=> ADP + Phosphoenolpyruvate (R00200, EC 2.7.1.40). Catalysed by pyruvate kinase: Tlie_0755.
Acetyl phosphate => Acetate. Acetyl phosphate + H2O <=> Acetate + Orthophosphate (R00317, EC 3.6.1.7). Catalysed by acylphosphatase: Tlie_1167.
Acetate <=> Acetyl-CoA. ATP + Acetate + CoA <=> ADP + Acetyl-CoA + Orthophosphate (R00229, EC 6.2.1.13). Catalysed by acetate---CoA ligase (ADP-forming): Tlie_1406.
(S)-Malate <=> Pyruvate. (S)-Malate + NAD+ <=> Pyruvate + CO2 + NADH + H+ (R00214, EC 1.1.1.38). Catalysed by malate dehydrogenase (oxaloacetate-decarboxylating): Tlie_1231, Tlie_1859.
Acetate <=> Acetyl-CoA. Succinyl-CoA + Acetate <=> Acetyl-CoA + Succinate (R10343, EC 2.8.3.18). Catalysed by succinyl-CoA:acetate CoA-transferase: Tlie_1893.
Acetyl-CoA => alpha-Isopropylmalate. alpha-Isopropylmalate + CoA <=> Acetyl-CoA + 3-Methyl-2-oxobutanoic acid + H2O (R01213, EC 2.3.3.13). Catalysed by 2-isopropylmalate synthase: Tlie_0141.
Oxaloacetate <=> Phosphoenolpyruvate. ATP + Oxaloacetate <=> ADP + Phosphoenolpyruvate + CO2 (R00341, EC 4.1.1.49). Catalysed by phosphoenolpyruvate carboxykinase (ATP): Tlie_1871.
Phosphoenolpyruvate => Pyruvate. Nucleoside triphosphate + Pyruvate <=> NDP + Phosphoenolpyruvate (R02320, EC 2.7.1.40). Catalysed by pyruvate kinase: Tlie_0755.
Oxaloacetate => Pyruvate. Oxaloacetate + 2 Sodium cation <=> Pyruvate + CO2 + 2 Sodium cation (R12212, EC 7.2.4.2). Catalysed by oxaloacetate decarboxylase (Na+ extruding) subunit alpha: Tlie_0773; carboxybiotin decarboxylase: Tlie_1479, Tlie_0407.
(S)-Malate <=> Fumarate. (S)-Malate <=> Fumarate + H2O (R01082, EC 4.2.1.2). Catalysed by fumarate hydratase subunit alpha: Tlie_0398; fumarate hydratase subunit beta: Tlie_0399.
(S)-Lactate <=> (R)-Lactate (R01450, EC 5.1.2.1). Catalysed by lactate racemase: Tlie_1863.
(R)-S-Lactoylglutathione => (R)-Lactate. (R)-S-Lactoylglutathione + H2O <=> Glutathione + (R)-Lactate (R01736, EC 3.1.2.6). Catalysed by hydroxyacylglutathione hydrolase: Tlie_0619.

## Compounds on the reference map, across all species
Pyruvate; Acetyl-CoA; Acetate; Oxaloacetate; Succinate; Formate; Thiamin diphosphate; Phosphoenolpyruvate; Malonyl-CoA; Acetaldehyde; Fumarate; (S)-Malate; (S)-Lactate; Acetyl phosphate; (R)-Lactate; Acetoacetyl-CoA; (S)-Lactaldehyde; Ethanol; Methylglyoxal; (R)-Lactaldehyde; (R)-2-Hydroxybutane-1,2,4-tricarboxylate; (R)-2-Ethylmalate; alpha-Isopropylmalate; Acetylenedicarboxylate; (R)-S-Lactoylglutathione; 2-Hydroxyethylenedicarboxylate; 2-(alpha-Hydroxyethyl)thiamine diphosphate; Acetyl adenylate; 2-Propylmalate; Enzyme N6-(lipoyl)lysine; Enzyme N6-(dihydrolipoyl)lysine; [Dihydrolipoyllysine-residue acetyltransferase] S-acetyldihydrolipoyllysine

## Modules complete in this genome
Pyruvate oxidation, pyruvate => acetyl-CoA (M00307)

## Related pathways
Glycolysis / Gluconeogenesis; Citrate cycle (TCA cycle); Fatty acid biosynthesis; Alanine, aspartate and glutamate metabolism; Glycine, serine and threonine metabolism; Valine, leucine and isoleucine biosynthesis; Lysine biosynthesis; Glyoxylate and dicarboxylate metabolism; Propanoate metabolism; Butanoate metabolism; Nicotinate and nicotinamide metabolism
